L-kynurenine degradation in Apis cerana

Class: Amino-acid degradation. Proteins placed by automatic annotation (unreviewed entries).

Sub-pathway: kynurenate from L-kynurenine
Step 1 of 2: cysteine-S-conjugate beta-lyase (EC 4.4.1.13). Genes: ACCB09071 (V9IJN5)
  an S-substituted L-cysteine + H2O = a thiol + pyruvate + NH4(+) [RHEA:18121]
